Beta-alanine biosynthesis III

Organism: Triticum dicoccoides
Source: Plant Reactome R-TDI-1119297; GO: beta-alanine biosynthetic process (GO:0019483)

Inferred computationally, by protein orthology, from the curated rice pathway; names of forms and residue numbers follow that pathway's proteins.

Parent pathway: Amino acid biosynthesis

Steps, following the curated links (steps without a link are placed after those that make their inputs):

Step 1: Conversion of uracil to dihydrouracil
NADPH + Ura -> 5,6-Dihydrouracil + NADP+
Location: plastid stroma
Catalyst: Homologues of dihydropyrimidine dehydrogenase, dihydropyrimidine dehydrogenase (NADP+) activity (EC 1.3.1.2)
Where:
  Ura = uracil
  Homologues of dihydropyrimidine dehydrogenase = any of LOC119322547, LOC119317803

Step 2: Conversion of dihydrouracil to ureidopropionate
H2O + 5,6-Dihydrouracil -> UPROP
Location: cytosol
Catalyst: Homologues of dihydropyrimidinase, dihydropyrimidinase activity (EC 3.5.2.2)
Where:
  UPROP = N-carbamoyl-beta-alaninate
  Homologues of dihydropyrimidinase = any of LOC119277328, LOC119269328
Next: step 3

Step 3: Formation of Beta-alanine from ureidopropionate
H2O + UPROP -> NH3 + CO2 + b-Ala
Location: cytosol
Catalyst: Homologues of Beta-ureidopropionase, beta-ureidopropionase activity (EC 3.5.1.6)
Where:
  b-Ala = beta-alanine zwitterion
  Homologues of Beta-ureidopropionase = any of LOC119302184, LOC119310990
Leads on, in another pathway, to: Beta-alanine betaine biosynthesis

Members (6): LOC119269328, LOC119277328, LOC119302184, LOC119310990, LOC119317803, LOC119322547